Nucleotide metabolism > pyrimidines > phosphotransfers > uridylate kinase
Lotus japonicus, MapMan bin assignment (PLAZA 5.0)

Identifier: 6.2.3.1
Parent bin: Nucleotide metabolism > pyrimidines > phosphotransfers

Genes assigned to this bin (2):
- Lj3g0015543
- Lj3g0024915
